A KEGG organism pathway
Organism: Aequorivita marisscotiae (Prokaryotes > Bacteria > Bacteroidota > Aequorivita)
Genes are placed on KEGG's reference pathway by orthology. The organism may not use every step.
Only part of this genome's gene assignments is listed here.

[Reactions]
* 3-Oxo-OPC8-CoA => OPC6-CoA. OPC6-CoA + Acetyl-CoA <=> CoA + 3-Oxo-OPC8-CoA (R07891, EC 2.3.1.16). Catalysed by acetyl-CoA acyltransferase: QCQ61_14070.
* 3-Oxo-OPC6-CoA => OPC4-CoA. OPC4-CoA + Acetyl-CoA <=> CoA + 3-Oxo-OPC6-CoA (R07895, EC 2.3.1.16). Catalysed by acetyl-CoA acyltransferase: QCQ61_14070.
* 3-Oxo-OPC4-CoA => (+)-7-Isojasmonic acid CoA. (+)-7-Isojasmonic acid CoA + Acetyl-CoA <=> CoA + 3-Oxo-OPC4-CoA (R07899, EC 2.3.1.16). Catalysed by acetyl-CoA acyltransferase: QCQ61_14070.

The pathway described above: alpha-Linolenic acid metabolism - Aequorivita marisscotiae
KEGG pathway aequ00592
Class: Metabolism > Lipid metabolism
